Pathway: Integrated stress response (ISR) signaling pathway - Bacillus paranthracis
KEGG pathway bpan04156
Organism: Bacillus paranthracis (Prokaryotes > Bacteria > Bacilli > Bacillus)
The steps and any description are KEGG's general ones. This genome's genes are matched to them by orthology.
Only part of this genome's gene assignments is listed here.
Class: Cellular Processes > Cell growth and death

Genes
* dnaK (NLJ82_20975): molecular chaperone DnaK [K04043]
* groEL (NLJ82_01560): chaperonin GroEL [K04077; EC 5.6.1.7]
